Protein lipoylation via endogenous pathway in Xylaria grammica

Class: Protein modification. Proteins placed by automatic annotation (unreviewed entries).

Sub-pathway: protein N(6)-(lipoyl)lysine from octanoyl-[acyl-carrier-protein]
Step 2 of 2: lipoyl synthase (EC 2.8.1.8). Genes: EKO27_g8260 (A0A439CXV0)
  [[Fe-S] cluster scaffold protein carrying a second [4Fe-4S](2+) cluster] + N(6)-octanoyl-L-lysyl-[protein] + 2 oxidized [2Fe-2S]-[ferredoxin] + 2 S-adenosyl-L-methionine + 4 H(+) = [[Fe-S] cluster scaffold protein] + N(6)-[(R)-dihydrolipoyl]-L-lysyl-[protein] + 4 Fe(3+) + 2 hydrogen sulfide + 2 5'-deoxyadenosine + 2 L-methionine + 2 reduced [2Fe-2S]-[ferredoxin] [RHEA:16585]
